Enterobactin biosynthesis in Tritonibacter aquimaris

Class: Siderophore biosynthesis. Proteins placed by automatic annotation (unreviewed entries).

Member. Genes: GG681_06260 (A0A844ASJ6)
  apo-[aryl-carrier protein] + CoA = holo-[aryl-carrier protein] + adenosine 3',5'-bisphosphate + H(+) [RHEA:48404]
  apo-[peptidyl-carrier protein] + CoA = holo-[peptidyl-carrier protein] + adenosine 3',5'-bisphosphate + H(+) [RHEA:46228]
